A KEGG organism pathway
Organism: Fontisubflavum oceani (Prokaryotes > Bacteria > Alphaproteobacteria > Fontisubflavum)
Derived from the reference map by orthology, which does not show that the pathway is active here.

## Reactions
* 1D-myo-Inositol 3-phosphate => myo-Inositol. 1D-myo-Inositol 3-phosphate + H2O <=> myo-Inositol + Orthophosphate (R01187, EC 3.1.3.25). Catalysed by myo-inositol-1(or 4)-monophosphatase: QTA57_02435, QTA57_17595.
* Inositol 1-phosphate => myo-Inositol. Inositol 1-phosphate + H2O <=> myo-Inositol + Orthophosphate (R01185, EC 3.1.3.25). Catalysed by myo-inositol-1(or 4)-monophosphatase: QTA57_02435, QTA57_17595.
* myo-Inositol <=> 2,4,6/3,5-Pentahydroxycyclohexanone. myo-Inositol + NAD+ <=> 2,4,6/3,5-Pentahydroxycyclohexanone + NADH + H+ (R01183, EC 1.1.1.18). Catalysed by myo-inositol 2-dehydrogenase / D-chiro-inositol 1-dehydrogenase: iolG (QTA57_10640).
* 2,4,6/3,5-Pentahydroxycyclohexanone <=> 3D-3,5/4-Trihydroxycyclohexane-1,2-dione. 2,4,6/3,5-Pentahydroxycyclohexanone <=> 3D-3,5/4-Trihydroxycyclohexane-1,2-dione + H2O (R02782, EC 4.2.1.44). Catalysed by inosose dehydratase: QTA57_10605.
* 3D-3,5/4-Trihydroxycyclohexane-1,2-dione => 5-Deoxy-D-glucuronate. 3D-3,5/4-Trihydroxycyclohexane-1,2-dione + H2O <=> 5-Deoxy-D-glucuronate (R08603, EC 3.7.1.22). Catalysed by 3D-(3,5/4)-trihydroxycyclohexane-1,2-dione acylhydrolase (decyclizing): iolD (QTA57_10615).
* 3-Oxopropanoate => Acetyl-CoA. 3-Oxopropanoate + CoA + NAD+ <=> Acetyl-CoA + CO2 + NADH + H+ (R00705, EC 1.2.1.18, 1.2.1.27). Catalysed by malonate-semialdehyde dehydrogenase (acetylating) / methylmalonate-semialdehyde dehydrogenase: QTA57_12620.
* 3-Oxopropanoate => Acetyl-CoA. 3-Oxopropanoate + CoA + NADP+ <=> Acetyl-CoA + CO2 + NADPH + H+ (R00706, EC 1.2.1.18). Catalysed by malonate-semialdehyde dehydrogenase (acetylating) / methylmalonate-semialdehyde dehydrogenase: QTA57_12620.
* Glycerone phosphate => D-Glyceraldehyde 3-phosphate. D-Glyceraldehyde 3-phosphate <=> Glycerone phosphate (R01015, EC 5.3.1.1). Catalysed by triosephosphate isomerase (TIM): tpiA (QTA57_15055).
* myo-Inositol 4-phosphate => myo-Inositol. myo-Inositol 4-phosphate + H2O <=> myo-Inositol + Orthophosphate (R01186, EC 3.1.3.25). Catalysed by myo-inositol-1(or 4)-monophosphatase: QTA57_02435, QTA57_17595.
* 1D-chiro-Inositol <=> 1-Keto-D-chiro-inositol. 1D-chiro-Inositol + NAD+ <=> 1-Keto-D-chiro-inositol + NADH + H+ (R09951, EC 1.1.1.369). Catalysed by myo-inositol 2-dehydrogenase / D-chiro-inositol 1-dehydrogenase: iolG.

Name of this pathway: Inositol phosphate metabolism - Fontisubflavum oceani
KEGG pathway rhoc00562
Class: Metabolism > Carbohydrate metabolism
